A KEGG organism pathway
Organism: Streptomyces goshikiensis (Prokaryotes > Bacteria > Actinomycetota > Streptomyces)
Projected from a reference pathway through KEGG orthologs, so not all of it need apply to this organism.

## Reaction sequence 1
1) Acetyl-CoA <=> Acetyl phosphate. Acetyl-CoA + Orthophosphate <=> CoA + Acetyl phosphate (R00230, EC 2.3.1.8). Catalysed by phosphate acetyltransferase: pta (PET44_22590).
2) Acetyl phosphate <=> Acetate. ATP + Acetate <=> ADP + Acetyl phosphate (R00315, EC 2.7.2.1). Catalysed by acetate kinase: PET44_22585.

## Further reactions
- L-Cysteate => Taurine. L-Cysteate <=> Taurine + CO2 (R01682, EC 4.1.1.15). Catalysed by glutamate decarboxylase: PET44_29215.
- 2-Oxoglutarate + Taurine => L-Glutamate + Sulfoacetaldehyde. Taurine + 2-Oxoglutarate <=> Sulfoacetaldehyde + L-Glutamate (R01684, EC 2.6.1.55). Catalysed by taurine---2-oxoglutarate transaminase: PET44_17095, PET44_17595.
- L-Glutamate => 2-Oxoglutarate. L-Glutamate + NAD+ + H2O <=> 2-Oxoglutarate + Ammonia + NADH + H+ (R00243, EC 1.4.1.2). Catalysed by glutamate dehydrogenase: PET44_12935.
- Taurine => 5-L-Glutamyl-taurine. (5-L-Glutamyl)-peptide + Taurine <=> Peptide + 5-L-Glutamyl-taurine (R01687, EC 2.3.2.2). Catalysed by gamma-glutamyltranspeptidase / glutathione hydrolase: ggt (PET44_25945).
- L-Alanine <=> Pyruvate. L-Alanine + NAD+ + H2O <=> Pyruvate + Ammonia + NADH + H+ (R00396, EC 1.4.1.1). Catalysed by alanine dehydrogenase: ald (PET44_07805).
- 3-Sulfino-L-alanine => Hypotaurine. 3-Sulfino-L-alanine <=> Hypotaurine + CO2 (R02466, EC 4.1.1.15). Catalysed by glutamate decarboxylase: PET44_29215.

The pathway described above: Taurine and hypotaurine metabolism - Streptomyces goshikiensis
KEGG pathway sgk00430
Class: Metabolism > Metabolism of other amino acids

## Modules complete in this genome
- Phosphate acetyltransferase-acetate kinase pathway, acetyl-CoA => acetate (M00579)
